A KEGG organism pathway
Organism: Streptomyces tirandamycinicus (Prokaryotes > Bacteria > Actinomycetota > Streptomyces)
The steps and any description are KEGG's general ones. This genome's genes are matched to them by orthology.

## Reaction sequence 1
1) Deoxynogalonate => Nogalonate. Deoxynogalonate + Oxygen <=> Nogalonate + H2O (R09327, EC 1.13.12.22). Catalysed by deoxynogalonate / 12-deoxyaklanonic acid monooxygenase: DDW44_27785.
2) Nogalonate => Methyl nogalonate. Nogalonate + S-Adenosyl-L-methionine <=> Methyl nogalonate + S-Adenosyl-L-homocysteine (R06675, EC 2.1.1.-). Catalysed by O-methyltransferase / aklanonic acid methyltransferase: DDW44_27905.
3) Methyl nogalonate <=> Nogalaviketone (R09328, EC 5.5.1.26). Catalysed by nogalonic acid methyl ester cyclase / aklanonic acid methyl ester cyclase: DDW44_27900.
4) Nogalaviketone => Nogalavinone. Nogalaviketone + NADPH + H+ <=> Nogalavinone + NADP+ (R09329, EC 1.1.1.-). Catalysed by nogalaviketone/aklaviketone reductase: DDW44_27845.
5) New starting compound: 12-Deoxyaklanonic acid => Aklanonate. 12-Deoxyaklanonic acid + Oxygen <=> Aklanonate + H2O (R06679, EC 1.13.12.-). Catalysed by deoxynogalonate / 12-deoxyaklanonic acid monooxygenase: DDW44_27785.
6) Aklanonate => Methyl aklanonate. Aklanonate + S-Adenosyl-L-methionine <=> Methyl aklanonate + S-Adenosyl-L-homocysteine (R06680, EC 2.1.1.288). Catalysed by O-methyltransferase / aklanonic acid methyltransferase: DDW44_27905.
7) Methyl aklanonate <=> Aklaviketone (R06681, EC 5.5.1.23). Catalysed by nogalonic acid methyl ester cyclase / aklanonic acid methyl ester cyclase: DDW44_27900.
8) Aklaviketone => Aklavinone. Aklaviketone + NADPH + H+ <=> Aklavinone + NADP+ (R06682, EC 1.1.1.362). Catalysed by nogalaviketone/aklaviketone reductase: DDW44_27845.

## Further reactions
Pretetramid => 6-Methylpretetramide. S-Adenosyl-L-methionine + Pretetramid <=> S-Adenosyl-L-homocysteine + 6-Methylpretetramide (R09189, EC 2.1.1.-). Catalysed by C-methyltransferase: DDW44_01285.
Methyl nogalonate <=> Auraviketone (R06676, EC 5.5.1.23). Catalysed by nogalonic acid methyl ester cyclase / aklanonic acid methyl ester cyclase: DDW44_27900.
Auraviketone => Auramycinone. Auraviketone + NADPH + H+ <=> Auramycinone + NADP+ (R06677, EC 1.1.1.362). Catalysed by nogalaviketone/aklaviketone reductase: DDW44_27845.
Aklavinone => epsilon-Rhodomycinone. Aklavinone + NADPH + H+ + Oxygen <=> epsilon-Rhodomycinone + NADP+ + H2O (R06683, EC 1.14.13.180). Catalysed by aklavinone 12-hydroxylase: DDW44_27880.
epsilon-Rhodomycin T => 15-Demethoxy-epsilon-rhodomycin. epsilon-Rhodomycin T + H2O <=> 15-Demethoxy-epsilon-rhodomycin + Methanol (R09337, EC 3.1.1.95). Catalysed by aclacinomycin methylesterase: DDW44_27890.
15-Demethoxy-epsilon-rhodomycin => beta-Rhodomycin. 15-Demethoxy-epsilon-rhodomycin + Oxygen + 2 Glutathione <=> beta-Rhodomycin + CO2 + H2O + Glutathione disulfide (R09338). Catalysed by SAM-dependent hydroxylase: DDW44_27895.
Aclacinomycin T => 15-Demethylaclacinomycin T. Aclacinomycin T + H2O <=> 15-Demethylaclacinomycin T + Methanol (R10545, EC 3.1.1.95). Catalysed by aclacinomycin methylesterase: DDW44_27890.
Nonaketamide monocyclic intermediate <=> Nonaketamide tricyclic intermediate (R09188). Catalysed by cyclase: DDW44_27835.
7,9,12-Decaketide intermediate 3 <=> Deoxynogalonate (R09325). Catalysed by cyclase: DDW44_27835.
7,9,12-Decaketide intermediate 6 <=> 12-Deoxyaklanonic acid (R09326). Catalysed by cyclase: DDW44_27835.
7,12-Decaketide intermediate 1 <=> Decaketide tricyclic intermediate (R09350). Catalysed by cyclase: DDW44_27835.

Name of this pathway: Biosynthesis of type II polyketide products - Streptomyces tirandamycinicus
KEGG pathway stir01057
Class: Metabolism > Metabolism of terpenoids and polyketides

## Modules complete in this genome
Nogalavinone/aklavinone biosynthesis, deoxynogalonate/deoxyaklanonate => nogalavinone/aklavinone (M00781)
